Streptomycin biosynthesis - Yersinia fenwicki NZRM 4767
KEGG pathway yfe00521
Organism: Yersinia fenwicki NZRM 4767
Projected from a reference pathway through KEGG orthologs, so not all of it need apply to this organism.
Only part of this genome's gene assignments is listed here.
Class: Metabolism > Biosynthesis of other secondary metabolites

## Reactions
- dTDP-glucose => dTDP-4-oxo-6-deoxy-D-glucose. dTDP-glucose <=> dTDP-4-oxo-6-deoxy-D-glucose + H2O (R06513, EC 4.2.1.46). Catalysed by dTDP-glucose 4,6-dehydratase: rffG (ACF3VQ_20165).
- D-Glucose 1-phosphate <=> D-Glucose 6-phosphate (R08639, EC 5.4.2.2). Catalysed by phosphoglucomutase: pgm (ACF3VQ_14615).
- 1D-myo-Inositol 3-phosphate => myo-Inositol. 1D-myo-Inositol 3-phosphate + H2O <=> myo-Inositol + Orthophosphate (R01187, EC 3.1.3.25). Catalysed by myo-inositol-1(or 4)-monophosphatase: suhB (ACF3VQ_05485).
